Organism: Crassaminicella thermophila. Proteins placed by automatic annotation (unreviewed entries).

Sub-pathway: ADP-L-glycero-beta-D-manno-heptose from D-glycero-beta-D-manno-heptose 7-phosphate
Step 4 of 4: ADP-glyceromanno-heptose 6-epimerase (EC 5.1.3.20). Genes: rfaD (FQB35_11435, A0A5C0SGV2)
  ADP-D-glycero-beta-D-manno-heptose = ADP-L-glycero-beta-D-manno-heptose [RHEA:17577]

Pathway: ADP-L-glycero-beta-D-manno-heptose biosynthesis (nucleotide-sugar biosynthesis) in Crassaminicella thermophila.
